Transport in Conexibacter woesei DSM 14684
Subsystem of EMBL GEMs Conexibacter woesei DSM 14684, a genome-scale metabolic model of Conexibacter woesei DSM 14684. It holds 70 reactions and 70 genes.
The model file names no subsystems; reactions are grouped by the subsystem or pathway that their identifiers have in BiGG, VMH, KEGG or MetaCyc, so a group may be only a fragment of its pathway.

1. 2  hydroxymethyl phenol transport inout via proton symport (2HXMPt6)
   H+ [extracellular space] + 2 Hydroxymethyl phenol [extracellular space] ⇌ H+ [cytosol] + 2 Hydroxymethyl phenol [cytosol]

2. 2 Phosphoglycolate transport inout via proton symport (2PGLYCt6)
   H+ [extracellular space] + 2-Phosphoglycolate [extracellular space] ⇌ 2-Phosphoglycolate [cytosol] + H+ [cytosol]

3. L arabinitol transport via passive diffusion (ABTt_1)
   L Arabinitol [extracellular space] ⇌ L Arabinitol [cytosol]

4. 4 aminobenzoate extracellular to cytosol (ABZtex)
   4-Aminobenzoate [extracellular space] ⇌ 4-Aminobenzoate [cytosol]

5. Adenosine transport in via proton symport (ADNt2)
   Adenosine [extracellular space] + H+ [extracellular space] → Adenosine [cytosol] + H+ [cytosol]
   Genes: WP_012937069.1

6. L-arabinose transport via proton symport (ARBt2r)
   L-Arabinose [extracellular space] + H+ [extracellular space] ⇌ L-Arabinose [cytosol] + H+ [cytosol]
   Genes: WP_012937211.1

7. Arbutin transport via PEPPyr PTS (ARBTpts)
   Phosphoenolpyruvate [cytosol] + Arbutin [extracellular space] → Arbutin 6-phosphate [cytosol] + Pyruvate [cytosol]

8. Butanesulfonate transport via ABC system (BUTSabc)
   ATP [cytosol] + H2O [cytosol] + Butanesulfonate [extracellular space] → ADP [cytosol] + H+ [cytosol] + Phosphate [cytosol] + Butanesulfonate [cytosol]

9. Calcium transport inout via proton antiporter (CAt4)
   Calcium [cytosol] + H+ [extracellular space] ⇌ H+ [cytosol] + Calcium [extracellular space]
   Genes: WP_012933133.1

10. Cadminum transport out via antiport (CD2t4)
   Cadmium [cytosol] + H+ [extracellular space] + Potassium [extracellular space] → H+ [cytosol] + Potassium [cytosol] + Cadmium [extracellular space]
   Genes: WP_081425598.1

11. Cellobiose transport via PEP:Pyr PTS (CELLBpts_1)
   Phosphoenolpyruvate [cytosol] + Cellobiose [extracellular space] → Pyruvate [periplasm] + 6pgg c [cytosol]

12. Choline transport via ABC system (CHLabc)
   ATP [cytosol] + H2O [cytosol] + Choline [extracellular space] → ADP [cytosol] + Choline [cytosol] + H+ [cytosol] + Phosphate [cytosol]
   Genes: WP_012934732.1 and WP_012934733.1 and WP_012934734.1 and WP_049793301.1

13. Choline sulfate transport in via ABC system (CHOLSabc_1)
   ATP [cytosol] + H2O [cytosol] + Choline sulfate [extracellular space] → ADP [cytosol] + H+ [cytosol] + Phosphate [cytosol] + Choline sulfate [cytosol]

14. Citrate transport in via Ni complex (CITt12)
   Citrate [extracellular space] + H+ [extracellular space] + Nickel [extracellular space] → Citrate [cytosol] + H+ [cytosol] + Nickel [cytosol]

15. Cobalt (Co+2) transport via diffusion (extracellular to cytoplasm) (COBALTt5)
   Co2+ [cytosol] ⇌ Co2+ [extracellular space]
   Genes: WP_012935644.1 or WP_081425596.1

16. Cytosine transport in via proton symport (CSNt2)
   Cytosine [extracellular space] + H+ [extracellular space] → Cytosine [cytosol] + H+ [cytosol]
   Genes: WP_012937069.1

17. Cytidine transport in via proton symport (CYTDt2)
   Cytidine [extracellular space] + H+ [extracellular space] → Cytidine [cytosol] + H+ [cytosol]

18. Diacetyl transport out via proton antiport (DACTt3)
   H+ [extracellular space] + Diacetyl [cytosol] → H+ [cytosol] + Diacetyl [extracellular space]

19. Dodecanoate transport via proton symport (DDCAt2pp)
   Dodecanoate (n-C12:0) [periplasm] + H+ [periplasm] → Dodecanoate (n-C12:0) [cytosol] + H+ [cytosol]

20. Dipeptide transport via ABC system  cgly (DIPEPabc15)
   ATP [cytosol] + H2O [cytosol] + Cys-Gly [extracellular space] → ADP [cytosol] + Cys-Gly [cytosol] + H+ [cytosol] + Phosphate [cytosol]
   Genes: WP_012931620.1 and WP_012934891.1 and WP_012937163.1 and WP_012937341.1

21. Ethanesulfonate transport via ABC system (ETHSabc)
   ATP [cytosol] + H2O [cytosol] + Ethanesulfonate [extracellular space] → ADP [cytosol] + H+ [cytosol] + Phosphate [cytosol] + Ethanesulfonate [cytosol]

22. Iron (II) transport via ABC system (FE2abc)
   ATP [cytosol] + H2O [cytosol] + Fe2+ [extracellular space] → ADP [cytosol] + Fe2+ [cytosol] + H+ [cytosol] + Phosphate [cytosol]
   Genes: WP_012934321.1 or (WP_012933847.1 and WP_012933848.1)

23. Iron (III) transport via ABC system (FE3abc), EC 3.6.3.30
   ATP [cytosol] + H2O [cytosol] + Fe3+ [extracellular space] → ADP [cytosol] + Fe3+ [cytosol] + H+ [cytosol] + Phosphate [cytosol]
   Genes: WP_012933847.1 and WP_012933848.1

24. D galactose transport in via proton symport (GALt2)
   D-Galactose [extracellular space] + H+ [extracellular space] → D-Galactose [cytosol] + H+ [cytosol]
   Genes: WP_012935534.1

25. Galactitol transport via PEP:Pyr PTS (GALTpts)
   Phosphoenolpyruvate [cytosol] + Galactitol [extracellular space] → Galactitol 1-phosphate [cytosol] + Pyruvate [cytosol]

26. D-gluconate transport via proton symport, reversible (GLCNt2r)
   D-Gluconate [extracellular space] + H+ [extracellular space] ⇌ D-Gluconate [cytosol] + H+ [cytosol]

27. L-glutamate transport via ABC system (GLUabc), EC 3.6.3.21
   ATP [cytosol] + H2O [cytosol] + L-Glutamate [extracellular space] → ADP [cytosol] + L-Glutamate [cytosol] + H+ [cytosol] + Phosphate [cytosol]
   Genes: WP_012933477.1 and WP_012934569.1

28. Na+/glutamate symport (GLUt4)
   L-Glutamate [extracellular space] + Sodium [extracellular space] → L-Glutamate [cytosol] + Sodium [cytosol]
   Genes: WP_012936610.1

29. Glycine betaine transport via ABC system (GLYBabc)
   ATP [cytosol] + H2O [cytosol] + Glycine betaine [extracellular space] → ADP [cytosol] + Glycine betaine [cytosol] + H+ [cytosol] + Phosphate [cytosol]
   Genes: WP_012934732.1 and WP_012934733.1 and WP_012934734.1 and WP_049793301.1

30. Glycine betaine transport via proton symport, reversible (GLYBt2r)
   Glycine betaine [extracellular space] + H+ [extracellular space] ⇌ Glycine betaine [cytosol] + H+ [cytosol]

31. Sn-Glycerol 3-phosphate transport via ABC system (GLYC3Pabc), EC 3.6.3.20
   ATP [cytosol] + H2O [cytosol] + Glycerol 3-phosphate [extracellular space] → ADP [cytosol] + Glycerol 3-phosphate [cytosol] + H+ [cytosol] + Phosphate [cytosol]
   Genes: (WP_012931661.1 and WP_012935425.1 and WP_012935449.1) or (WP_012935424.1 and WP_012935887.1 and WP_012935890.1 and WP_012937252.1)

32. Hexanesulfonate transport via ABC system (HEXSabc)
   ATP [cytosol] + H2O [cytosol] + Hexanesulfonate [extracellular space] → ADP [cytosol] + H+ [cytosol] + Phosphate [cytosol] + Hexanesulfonate [cytosol]

33. Mercury transport (HGt)
   Hg2+ [extracellular space] ⇌ Hg2+ [cytosol]

34. Hydroquinone transport inout via proton symport (HQNt6)
   H+ [extracellular space] + Hydroquinone [extracellular space] ⇌ H+ [cytosol] + Hydroquinone [cytosol]

35. Inosine transport in via proton symport (INSt2)
   H+ [extracellular space] + Inosine [extracellular space] → H+ [cytosol] + Inosine [cytosol]
   Genes: WP_012937069.1

36. Isethionate transport via ABC system (ISTNTabc)
   ATP [cytosol] + H2O [cytosol] + Isethionate [extracellular space] → ADP [cytosol] + H+ [cytosol] + Phosphate [cytosol] + Isethionate [cytosol]

37. Potassium ABC transporter (Kabc), EC 3.6.3.12
   ATP [cytosol] + H2O [cytosol] + Potassium [extracellular space] → ADP [cytosol] + H+ [cytosol] + Potassium [cytosol] + Phosphate [cytosol]
   Genes: WP_012932208.1 and WP_012932209.1 and WP_012932210.1

38. L-leucine transport via ABC system (LEUabc)
   ATP [cytosol] + H2O [cytosol] + L-Leucine [extracellular space] → ADP [cytosol] + H+ [cytosol] + L-Leucine [cytosol] + Phosphate [cytosol]
   Genes: WP_012934109.1 and WP_012934261.1 and WP_012934263.1 and WP_012935435.1 and WP_012935845.1

39. L lysine transport out via proton antiport reversible (LYSt3r)
   L-Lysine [cytosol] + H+ [extracellular space] → H+ [cytosol] + L-Lysine [extracellular space]
   Genes: WP_012935498.1

40. D malate transport in via proton symport (MAL_Dt2)
   H+ [extracellular space] + D-Malate [extracellular space] → H+ [cytosol] + D-Malate [cytosol]

41. Maltose transport via PEP:Pyr PTS (MALTpts)
   Phosphoenolpyruvate [cytosol] + Maltose [extracellular space] → Maltose 6'-phosphate [cytosol] + Pyruvate [cytosol]

42. L-methionine transport via ABC system (METabc)
   ATP [cytosol] + H2O [cytosol] + L-Methionine [extracellular space] → ADP [cytosol] + H+ [cytosol] + L-Methionine [cytosol] + Phosphate [cytosol]
   Genes: WP_012931759.1 and WP_012931761.1 and WP_049793462.1

43. Magnesium transport in/out via permease (no H+) (MGt5)
   Magnesium [extracellular space] → Magnesium [cytosol]
   Genes: WP_012935644.1 or WP_081425596.1

44. Manganese transport via ABC system (MNabc), EC 3.6.3.35
   ATP [cytosol] + H2O [cytosol] + Mn2+ [extracellular space] → ADP [cytosol] + H+ [cytosol] + Mn2+ [cytosol] + Phosphate [cytosol]
   Genes: WP_012937207.1 and WP_012937209.1 and WP_012937210.1 and WP_081425647.1

45. Manganese transport in via proton symport (MNt2)
   H+ [extracellular space] + Mn2+ [extracellular space] → H+ [cytosol] + Mn2+ [cytosol]
   Genes: WP_012935637.1

46. Sodium proton antiporter (H:NA is 2) (NAt3_2)
   Sodium [cytosol] + 2 H+ [extracellular space] → 2 H+ [cytosol] + Sodium [extracellular space]
   Genes: WP_012937132.1

47. Ammonia ireversible transport (periplasm) (NH4tpp_1)
   H+ [periplasm] + Ammonium [periplasm] → H+ [cytosol] + Ammonium [cytosol]
   Genes: WP_012933118.1

48. O-antigen unit (O5) translocase (OAO5t3pp)
   H+ [periplasm] + Undecaprenyl diphosphate galactose-rhamnose-mannose-abequose-acetyl [cytosol] → H+ [cytosol] + Undecaprenyl diphosphate galactose-rhamnose-mannose-abequose-acetyl [periplasm]

49. O-antigen unit (O5) translocase (OAO5t3ex)
   Undecaprenyl diphosphate galactose-rhamnose-mannose-abequose-acetyl [periplasm] → Undecaprenyl diphosphate galactose-rhamnose-mannose-abequose-acetyl [extracellular space]

50. Octadecanoate transport via proton symport (OCDCAt2)
   H+ [extracellular space] + Octadecanoate (n-C18:0) [extracellular space] → H+ [cytosol] + Octadecanoate (n-C18:0) [cytosol]

51. Octadecanoate transport via proton symport (OCDCAt2pp)
   H+ [periplasm] + Octadecanoate (n-C18:0) [periplasm] → H+ [cytosol] + Octadecanoate (n-C18:0) [cytosol]

52. Octadecenoate transport via proton symport (OCDCEAt2pp)
   H+ [periplasm] + Octadecenoate (n-C18:1) [periplasm] → H+ [cytosol] + Octadecenoate (n-C18:1) [cytosol]

53. Pdima translocase (PDIMAT)
   Phthiocerol dimycocerosate A (Mtb) [cytosol] → Phthiocerol dimycocerosate A (Mtb) [extracellular space]

54. Phosphate transport via ABC system (PIabc), EC 3.6.3.27
   ATP [cytosol] + H2O [cytosol] + Phosphate [extracellular space] → ADP [cytosol] + H+ [cytosol] + 2 Phosphate [cytosol]
   Genes: WP_012935959.1

55. L-proline transport via ABC system (PROabc)
   ATP [cytosol] + H2O [cytosol] + L-Proline [extracellular space] → ADP [cytosol] + H+ [cytosol] + Phosphate [cytosol] + L-Proline [cytosol]
   Genes: WP_012934732.1 and WP_012934733.1 and WP_012934734.1 and WP_049793301.1

56. Putrescine transport via ABC system (PTRCabc), EC 3.6.3.31
   ATP [cytosol] + H2O [cytosol] + Putrescine [extracellular space] → ADP [cytosol] + H+ [cytosol] + Phosphate [cytosol] + Putrescine [cytosol]
   Genes: (WP_012932399.1 and WP_012932400.1 and WP_012932402.1 and WP_012935743.1) or (WP_012932400.1 and WP_012933897.1 and WP_012933900.1 and WP_012935741.1)

57. Spermidine transport via ABC system (SPMDabc), EC 3.6.3.31
   ATP [cytosol] + H2O [cytosol] + Spermidine [extracellular space] → ADP [cytosol] + H+ [cytosol] + Phosphate [cytosol] + Spermidine [cytosol]
   Genes: WP_012932400.1 and WP_012933897.1 and WP_012933900.1 and WP_012935741.1

58. Sulfur diffusion (St)
   Sulfur [extracellular space] ⇌ Sulfur [cytosol]
   Genes: none (spontaneous)

59. Sulfoacetate transport via ABC system (SULAabc)
   ATP [cytosol] + H2O [cytosol] + Sulfoacetate [extracellular space] → ADP [cytosol] + H+ [cytosol] + Phosphate [cytosol] + Sulfoacetate [cytosol]

60. Sulfate transport via ABC system (SULabc), EC 3.6.3.25
   ATP [cytosol] + H2O [cytosol] + Sulfate [extracellular space] → ADP [cytosol] + H+ [cytosol] + Phosphate [cytosol] + Sulfate [cytosol]
   Genes: WP_012934491.1 or (WP_012936374.1 and WP_012936375.1 and WP_012936376.1 and WP_012936377.1)

61. Tartrate/succinate antiporter (TARTRt7)
   Succinate [cytosol] + L-tartrate [extracellular space] ⇌ L-tartrate [cytosol] + Succinate [extracellular space]

62. Taurine transport via ABC system (TAURabc), EC 3.6.3.36
   ATP [cytosol] + H2O [cytosol] + Taurine [extracellular space] → ADP [cytosol] + H+ [cytosol] + Phosphate [cytosol] + Taurine [cytosol]
   Genes: WP_012933908.1 and WP_012936308.1 and WP_012936309.1

63. Trehalose transport via PEP:Pyr PTS (TREpts), EC 2.7.1.69
   Phosphoenolpyruvate [cytosol] + Trehalose [extracellular space] → Pyruvate [cytosol] + Alpha,alpha'-Trehalose 6-phosphate [cytosol]

64. Thiosulfate transport via ABC system (TSULabc), EC 3.6.3.25
   ATP [cytosol] + H2O [cytosol] + Thiosulfate [extracellular space] → ADP [cytosol] + H+ [cytosol] + Phosphate [cytosol] + Thiosulfate [cytosol]
   Genes: WP_012934491.1 or (WP_012936374.1 and WP_012936375.1 and WP_012936376.1 and WP_012936377.1)

65. Tetradecanoate transport via proton symport (TTDCAt2pp)
   H+ [periplasm] + Tetradecanoate (n-C14:0) [periplasm] → H+ [cytosol] + Tetradecanoate (n-C14:0) [cytosol]

66. D-xylose transport via ABC system (XYLabc)
   ATP [cytosol] + H2O [cytosol] + D-Xylose [extracellular space] → ADP [cytosol] + H+ [cytosol] + Phosphate [cytosol] + D-Xylose [cytosol]
   Genes: WP_012934208.1 and WP_012935750.1 and WP_012936795.1

67. D-xylose transport in via proton symport (XYLt2)
   H+ [extracellular space] + D-Xylose [extracellular space] → H+ [cytosol] + D-Xylose [cytosol]
   Genes: WP_012931672.1

68. Zinc transport out via antiport (ZN2t4)
   Zinc [cytosol] + H+ [extracellular space] + Potassium [extracellular space] → H+ [cytosol] + Potassium [cytosol] + Zinc [extracellular space]
   Genes: WP_081425598.1

69. Copper transport via ABC system (Cuabc), EC 3.6.3.4
   ATP [cytosol] + H2O [cytosol] + Cu2+ [extracellular space] → ADP [cytosol] + Cu2+ [cytosol] + H+ [cytosol] + Phosphate [cytosol]
   Genes: WP_012931958.1

70. Copper export via ATPase (Cut1), EC 3.6.3.4
   ATP [cytosol] + Cu2+ [cytosol] + H2O [cytosol] → ADP [cytosol] + H+ [cytosol] + Phosphate [cytosol] + Cu2+ [extracellular space]
   Genes: WP_012931956.1 or WP_012931958.1 or WP_081425558.1